Organism: Rugosibacter aromaticivorans. Proteins placed by automatic annotation (unreviewed entries).

Sub-pathway: FMN from riboflavin (ATP route)
Step 1 of 1: riboflavin kinase (EC 2.7.1.26); FAD synthase (EC 2.7.7.2). Genes: PG1C_13540 (A0A0C5J2A7)
  riboflavin + ATP = FMN + ADP + H(+) [RHEA:14357]
  FMN + ATP + H(+) = FAD + diphosphate [RHEA:17237]

Pathway: FMN biosynthesis (cofactor biosynthesis) in Rugosibacter aromaticivorans.
